A KEGG organism pathway
Organism: Capnocytophaga leadbetteri (Prokaryotes > Bacteria > Bacteroidota > Capnocytophaga)
Projected from a reference pathway through KEGG orthologs, so not all of it need apply to this organism.

Genes
* CGC53_04495: short-chain dehydrogenase/reductase [K04708; EC 1.1.1.102]
* CGC53_08325: aminopeptidase [K01372; EC 3.4.22.40]
* CGC53_07580: phenylalanine ammonia-lyase [K01745; EC 4.3.1.3]

This pathway is Cornified envelope formation - Capnocytophaga leadbetteri.
KEGG pathway clk04382
Class: Organismal Systems > Development and regeneration
